Transport, extracellular in Staphylococcus succinus subsp succinus DSM 14617
Subsystem of AGORA2 Staphylococcus succinus subsp succinus DSM 14617, a genome-scale metabolic model of Staphylococcus succinus subsp succinus DSM 14617, version 2.01. It holds 155 reactions and 136 genes.

- 1,2-Diacyl-sn-glycerol (dioctadecanoyl, n-C18:0) [extracellular space] → 1,2-Diacyl-sn-glycerol (dioctadecanoyl, n-C18:0) [cytosol]. 1,2 diacylglycerol transport (extracellular to cytoplasm, n-C18:0), no gene assigned.
- meso-2,6-Diaminoheptanedioate [extracellular space] + proton [extracellular space] ⇌ meso-2,6-Diaminoheptanedioate [cytosol] + proton [cytosol]. meso-2,6-Diaminoheptanedioate transport via proton symport, reversible, no gene assigned.
- N-acetyl-D-glucosamine [extracellular space] + Phosphoenolpyruvate [cytosol] → N-acetyl-D-glucosamine 6-phosphate(2-) [cytosol] + Pyruvate [cytosol]. N-Acetyl-D-glucosamine transport via PEP:Pyr PTS (EC 2.7.1.69), encoded by AA913_RS05780 and AA913_RS05780 and unknown gene and AA913_RS02425. MetaNetX MNXR81468.
- Acetate [extracellular space] ⇌ Acetate [cytosol]. acetate transporter, no gene assigned.
- Adenosine [extracellular space] + proton [extracellular space] ⇌ Adenosine [cytosol] + proton [cytosol]. Adenosine Transport Cnt3, encoded by AA913_RS10815. MetaNetX MNXR491.
- 2-Oxoglutarate [extracellular space] + proton [extracellular space] ⇌ 2-Oxoglutarate [cytosol] + proton [cytosol]. 2-oxoglutarate reversible transport via symport, encoded by AA913_RS01510 or AA913_RS10060. MetaNetX MNXR599.
- L-alanyl-L-aspartate [extracellular space] + ATP [cytosol] + Water [cytosol] → ADP [cytosol] + L-alanyl-L-aspartate [cytosol] + proton [cytosol] + hydrogenphosphate [cytosol]. L-alanyl-L-aspartate transport via ABC system, encoded by AA913_RS09140 or AA913_RS09130 or AA913_RS09135 or (AA913_RS04155 or AA913_RS09145). MetaNetX MNXR66728.
- L-alanyl-L-glutamine [extracellular space] + ATP [cytosol] + Water [cytosol] → ADP [cytosol] + L-alanyl-L-glutamine [cytosol] + proton [cytosol] + hydrogenphosphate [cytosol]. L-alanyl-L-glutamine transport via ABC system, encoded by AA913_RS09140 or AA913_RS09130 or AA913_RS09135 or (AA913_RS09145 or AA913_RS04155). MetaNetX MNXR66733.
- L-alanyl-L-glutamate [extracellular space] + ATP [cytosol] + Water [cytosol] → ADP [cytosol] + L-alanyl-L-glutamate [cytosol] + proton [cytosol] + hydrogenphosphate [cytosol]. L-alanyl-L-glutamate transport via ABC system, encoded by AA913_RS09140 or AA913_RS09130 or AA913_RS09135 or (AA913_RS09145 or AA913_RS04155). MetaNetX MNXR27782.
- L-alanylglycine [extracellular space] + ATP [cytosol] + Water [cytosol] → ADP [cytosol] + L-alanylglycine [cytosol] + proton [cytosol] + hydrogenphosphate [cytosol]. L-alanylglycine transport via ABC system, encoded by AA913_RS09140 or AA913_RS09130 or AA913_RS09135 or (AA913_RS09145 or AA913_RS04155). MetaNetX MNXR66734.
- L-alanyl-L-histidine [extracellular space] + ATP [cytosol] + Water [cytosol] → ADP [cytosol] + L-alanyl-L-histidine [cytosol] + proton [cytosol] + hydrogenphosphate [cytosol]. L-alanyl-L-histidine transport via ABC system, encoded by AA913_RS09140 or AA913_RS09130 or AA913_RS09135 or (AA913_RS04155 or AA913_RS09145). MetaNetX MNXR66735.
- L-alanyl-L-leucine [extracellular space] + ATP [cytosol] + Water [cytosol] → ADP [cytosol] + L-alanyl-L-leucine [cytosol] + proton [cytosol] + hydrogenphosphate [cytosol]. L-alanyl-L-leucine transport via ABC system, encoded by AA913_RS09140 or AA913_RS09130 or AA913_RS09135 or (AA913_RS09145 or AA913_RS04155). MetaNetX MNXR66736.
- L-alanyl-L-threonine [extracellular space] + ATP [cytosol] + Water [cytosol] → ADP [cytosol] + L-alanyl-L-threonine [cytosol] + proton [cytosol] + hydrogenphosphate [cytosol]. L-alanyl-L-threonine transport via ABC system, encoded by AA913_RS09140 or AA913_RS09130 or AA913_RS09135 or (AA913_RS09145 or AA913_RS04155). MetaNetX MNXR79909.
- L-alanine [extracellular space] + proton [extracellular space] → L-alanine [cytosol] + proton [cytosol]. L-alanine transport in via proton symport, encoded by AA913_RS03735.
- L-alanine [extracellular space] + Sodium [extracellular space] ⇌ L-alanine [cytosol] + Sodium [cytosol]. Alanine-Sodium symporter, encoded by AA913_RS12675. MetaNetX MNXR637.
- Allantoin [extracellular space] + proton [extracellular space] ⇌ Allantoin [cytosol] + proton [cytosol]. Allatoin transport in via proton symport, encoded by AA913_RS06605. MetaNetX MNXR81660.
- Arbutin [extracellular space] + Phosphoenolpyruvate [cytosol] → Arbutin 6-phosphate [cytosol] + Pyruvate [cytosol]. arbutin transport via PEP:Pyr PTS, encoded by (AA913_RS01570 or AA913_RS01050) and (AA913_RS01050 or AA913_RS01570) and AA913_RS02425 and (AA913_RS01050 or AA913_RS01570) and unknown gene. MetaNetX MNXR27756.
- L-arabinose [extracellular space] + proton [extracellular space] ⇌ L-arabinose [cytosol] + proton [cytosol]. L-arabinose transport via proton symport, encoded by AA913_RS09800. MetaNetX MNXR775.
- L-arginine [extracellular space] + proton [extracellular space] → L-arginine [cytosol] + proton [cytosol]. L arginine transport in via proton symport, no gene assigned. MetaNetX MNXR786.
- L-arginine [extracellular space] + Ornithine [cytosol] ⇌ L-arginine [cytosol] + Ornithine [extracellular space]. Y+Lat2 Utilized Transport, encoded by AA913_RS08480. MetaNetX MNXR30738.
- Arsenobetaine [extracellular space] + ATP [cytosol] + Water [cytosol] → ADP [cytosol] + Arsenobetaine [cytosol] + proton [cytosol] + hydrogenphosphate [cytosol]. arsenobetaine transport in via ABC system, encoded by unknown genes and AA913_RS08085. MetaNetX MNXR79898.
- Arsenobetaine [extracellular space] + proton [extracellular space] ⇌ Arsenobetaine [cytosol] + proton [cytosol]. arsenobetaine transport in via proton symport, encoded by AA913_RS06945 or AA913_RS00115 or AA913_RS03700. MetaNetX MNXR79899.
- L-asparagine [extracellular space] + proton [extracellular space] ⇌ L-asparagine [cytosol] + proton [cytosol]. L-asparagine reversible transport via proton symport, no gene assigned. MetaNetX MNXR849.
- arsenite [extracellular space] ⇌ arsenite [cytosol]. arsenite transport via diffusion, encoded by AA913_RS10225 or AA913_RS04535. MetaNetX MNXR854.
- arsenate [extracellular space] ⇌ arsenate [cytosol]. Arsenate transport via permease, encoded by AA913_RS10225 or AA913_RS04535. MetaNetX MNXR66725.
- L-aspartate [extracellular space] + proton [extracellular space] ⇌ L-aspartate [cytosol] + proton [cytosol]. L-aspartate reversible transport via proton symport, encoded by AA913_RS01005. MetaNetX MNXR873.
- ATP [cytosol] + Biotin [extracellular space] + Water [cytosol] → ADP [cytosol] + Biotin [cytosol] + proton [cytosol] + hydrogenphosphate [cytosol]. Biotin transport via ABC system, encoded by AA913_RS00480. MetaNetX MNXR27598.
- Benzamide [extracellular space] + proton [extracellular space] ⇌ Benzamide [cytosol] + proton [cytosol]. Benzamide transport via proton symport, no gene assigned.
- benzoate [cytosol] → benzoate [extracellular space]. beta-glucuronidase reaction product export Benzoate, no gene assigned.
- calcium(2+) [extracellular space] + proton [cytosol] → calcium(2+) [cytosol] + proton [extracellular space]. Calcium transport via proton antiport, irreversible, no gene assigned. MetaNetX MNXR1036.
- ATP [cytosol] + Cadmium [cytosol] + Water [cytosol] → ADP [cytosol] + Cadmium [extracellular space] + proton [cytosol] + hydrogenphosphate [cytosol]. cadmium transport out via ABC system (EC 3.6.3.3, 3.6.3.46), encoded by AA913_RS04440 or AA913_RS03995 or AA913_RS08780 or AA913_RS10215 or AA913_RS01880. MetaNetX MNXR19981.
- ATP [cytosol] + L-cysteinylglycine [extracellular space] + Water [cytosol] → ADP [cytosol] + L-cysteinylglycine [cytosol] + proton [cytosol] + hydrogenphosphate [cytosol]. L-cysteinylglycine transport via ABC system, encoded by AA913_RS09140 or AA913_RS09130 or AA913_RS09135 or (AA913_RS04155 or AA913_RS09145). MetaNetX MNXR1130.
- ATP [cytosol] + Choline [extracellular space] + Water [cytosol] → ADP [cytosol] + Choline [cytosol] + proton [cytosol] + hydrogenphosphate [cytosol]. choline transport via ABC system, encoded by (AA913_RS01205 and AA913_RS01195 and AA913_RS01210 and (AA913_RS01200 or AA913_RS06010)) or AA913_RS08090. MetaNetX MNXR1145.
- Choline [extracellular space] + proton [extracellular space] ⇌ Choline [cytosol] + proton [cytosol]. choline transport via proton symport, reversible, encoded by AA913_RS09960 or AA913_RS07280. MetaNetX MNXR1146.
- ATP [cytosol] + Choline sulfate [extracellular space] + Water [cytosol] → ADP [cytosol] + Choline sulfate [cytosol] + proton [cytosol] + hydrogenphosphate [cytosol]. Choline ABC transport, encoded by AA913_RS01195 and AA913_RS01205 and (AA913_RS06010 or AA913_RS01200) and AA913_RS01210. MetaNetX MNXR1157.
- Carbon dioxide [extracellular space] ⇌ Carbon dioxide [cytosol]. CO2 Transporter via Diffusion, no gene assigned. MetaNetX MNXR96810.
- Co2+ [cytosol] ⇌ Co2+ [extracellular space]. cobalt transport in/out via permease (no H+), encoded by AA913_RS00985 or AA913_RS00780. MetaNetX MNXR82021.
- ATP [cytosol] + L-Carnitine [extracellular space] + Water [cytosol] → ADP [cytosol] + L-Carnitine [cytosol] + proton [cytosol] + hydrogenphosphate [cytosol]. L-carnitine transport via ABC system, encoded by (AA913_RS01200 or AA913_RS06010) and AA913_RS01210 and AA913_RS01195 and AA913_RS01205. MetaNetX MNXR93923.
- ATP [cytosol] + crotonobetaine [extracellular space] + Water [cytosol] → ADP [cytosol] + crotonobetaine [cytosol] + proton [cytosol] + hydrogenphosphate [cytosol]. Crotono-betaine ABC transport, encoded by AA913_RS08085 and unknown genes. MetaNetX MNXR1315.
- Cytidine [extracellular space] + proton [extracellular space] ⇌ Cytidine [cytosol] + proton [cytosol]. Cytidine Transport in via Proton Symport, Reversible, encoded by AA913_RS10815. MetaNetX MNXR1379.
- 2-deoxyadenosine [extracellular space] + proton [extracellular space] ⇌ 2-deoxyadenosine [cytosol] + proton [cytosol]. deoxyadenosine transport in via proton symport reversible, encoded by AA913_RS10815 and unknown gene. MetaNetX MNXR1406.
- D-alanine [extracellular space] + proton [extracellular space] ⇌ D-alanine [cytosol] + proton [cytosol]. D-Alanine Transport via Proton Symport, encoded by (AA913_RS04045 or AA913_RS05615 or AA913_RS06950) or AA913_RS03735 or ((AA913_RS06950 or AA913_RS05615 or AA913_RS04045) and unknown gene). MetaNetX MNXR97135.
- Deoxycytidine [extracellular space] + proton [extracellular space] ⇌ Deoxycytidine [cytosol] + proton [cytosol]. deoxycytidine transport in via proton symport reversible, encoded by AA913_RS10815. MetaNetX MNXR1480.
- 2-Dehydro-3-deoxy-D-gluconate [extracellular space] + proton [extracellular space] ⇌ 2-Dehydro-3-deoxy-D-gluconate [cytosol] + proton [cytosol]. 2-dehydro-3-deoxy-D-gluconate transport via proton symport, reversible, encoded by AA913_RS09850. MetaNetX MNXR1483.
- Deoxyguanosine [extracellular space] + proton [extracellular space] → Deoxyguanosine [cytosol] + proton [cytosol]. deoxyguanosine transport in via proton symport, encoded by AA913_RS10815. MetaNetX MNXR1529.
- Deoxyinosine [extracellular space] + proton [extracellular space] → Deoxyinosine [cytosol] + proton [cytosol]. deoxyinosine transport in via proton symport, encoded by AA913_RS10815. MetaNetX MNXR1603.
- ATP [cytosol] + 2-deoxy-D-ribose [extracellular space] + Water [cytosol] → ADP [cytosol] + 2-deoxy-D-ribose [cytosol] + proton [cytosol] + hydrogenphosphate [cytosol]. Deoxyribose transport via ABC system, encoded by unknown gene and AA913_RS03775 and AA913_RS03760 and AA913_RS03770. MetaNetX MNXR53371.
- proton [extracellular space] + D-serine [extracellular space] ⇌ proton [cytosol] + D-serine [cytosol]. d_Serine transport via proton symport, encoded by AA913_RS06950 or AA913_RS04045 or AA913_RS05615. MetaNetX MNXR1803.
- Deoxyuridine [extracellular space] + proton [extracellular space] → Deoxyuridine [cytosol] + proton [cytosol]. deoxyuridine transport in via proton symport, encoded by AA913_RS10815. MetaNetX MNXR1815.
- proton [extracellular space] + D-lactate [extracellular space] ⇌ proton [cytosol] + D-lactate [cytosol]. D-Lactate Transport via Proton Symport, no gene assigned. MetaNetX MNXR97838.
- ATP [cytosol] + Fe2+ [extracellular space] + Water [cytosol] → ADP [cytosol] + Fe2+ [cytosol] + proton [cytosol] + hydrogenphosphate [cytosol]. iron (II) transport via ABC system, no gene assigned. MetaNetX MNXR2211.
- ATP [cytosol] + Fe3+ [extracellular space] + Water [cytosol] → ADP [cytosol] + Fe3+ [cytosol] + proton [cytosol] + hydrogenphosphate [cytosol]. iron (III) transport via ABC system (EC 3.6.3.30), no gene assigned. MetaNetX MNXR2227.
- ATP [cytosol] + Ferrichrome [extracellular space] + Water [cytosol] → ADP [cytosol] + Ferrichrome [cytosol] + proton [cytosol] + hydrogenphosphate [cytosol]. Ferrichrome transport via ABC module, encoded by ((AA913_RS08160 or AA913_RS09665) and (AA913_RS08145 or AA913_RS08150) and AA913_RS08155) or unknown genes and AA913_RS07730) or (AA913_RS00070 and AA913_RS00065) or (AA913_RS00075 or AA913_RS01915). MetaNetX MNXR2233.
- ATP [cytosol] + 2 Citrate [extracellular space] + Fe3+ [extracellular space] + Water [cytosol] → ADP [cytosol] + 2 Citrate [cytosol] + Fe3+ [cytosol] + proton [cytosol] + hydrogenphosphate [cytosol]. iron (III) dicitrate transport via ABC system, encoded by AA913_RS07535. MetaNetX MNXR2236.
- Formate [extracellular space] + proton [extracellular space] ⇌ Formate [cytosol] + proton [cytosol]. formate transport in via proton symport, encoded by AA913_RS00635 or AA913_RS01035. MetaNetX MNXR2278.
- D-Fructose [extracellular space] + Phosphoenolpyruvate [cytosol] → D-Fructose 1-phosphate [cytosol] + Pyruvate [cytosol]. D-fructose transport via PEP:Pyr PTS, encoded by AA913_RS07985 and AA913_RS07985 and AA913_RS02425 and AA913_RS07985 and unknown gene. MetaNetX MNXR82881.
- galactitol [extracellular space] + Phosphoenolpyruvate [cytosol] → Galactitol 1-phosphate [cytosol] + Pyruvate [cytosol]. Galactitol transport via PEP:Pyr PTS, encoded by unknown gene and AA913_RS10470 and AA913_RS10475 and unknown gene and AA913_RS02425. MetaNetX MNXR2532.
- ATP [cytosol] + D-Galactose [extracellular space] + Water [cytosol] → ADP [cytosol] + D-Galactose [cytosol] + proton [cytosol] + hydrogenphosphate [cytosol]. D-galactose transport via ABC system (EC 3.6.3.17), no gene assigned. MetaNetX MNXR50923.
- D-Galactose [extracellular space] + 2 proton [extracellular space] ⇌ D-Galactose [cytosol] + 2 proton [cytosol]. D-Galactose Transport via Proton Symport, encoded by AA913_RS09800. MetaNetX MNXR100027.
- D-Glucosamine [extracellular space] + Phosphoenolpyruvate [cytosol] → D-Glucosamine 6-phosphate [cytosol] + Pyruvate [cytosol]. D-glucosamine transport via PEP:Pyr PTS, encoded by unknown gene and AA913_RS02425. MetaNetX MNXR2545.
- ATP [cytosol] + gamma-butyrobetaine [extracellular space] + Water [cytosol] → ADP [cytosol] + gamma-butyrobetaine [cytosol] + proton [cytosol] + hydrogenphosphate [cytosol]. gbbtn[c] ABC transport, encoded by unknown gene and AA913_RS08085 and unknown gene. MetaNetX MNXR93926.
- glycolaldehyde [extracellular space] ⇌ glycolaldehyde [cytosol]. Glycoaldehydye reversible transport, no gene assigned. MetaNetX MNXR2566.
- D-gluconate [extracellular space] + proton [extracellular space] ⇌ D-gluconate [cytosol] + proton [cytosol]. D-gluconate transport via proton symport, reversible, encoded by AA913_RS01430 or AA913_RS12785. MetaNetX MNXR2667.
- D-glucose [extracellular space] + Phosphoenolpyruvate [cytosol] → D-Glucose 6-phosphate [cytosol] + Pyruvate [cytosol]. D-glucose transport via PEP:Pyr PTS, encoded by ((AA913_RS01750 or AA913_RS09430) and AA913_RS01750 and AA913_RS01750) or (AA913_RS01750 and AA913_RS01750 and unknown gene and (AA913_RS01750 or AA913_RS09430) and AA913_RS02425) or ((AA913_RS07450 or AA913_RS10070) and (AA913_RS07450 or AA913_RS10070)). MetaNetX MNXR93928.
- ATP [cytosol] + L-glutamine [extracellular space] + Water [cytosol] → ADP [cytosol] + L-glutamine [cytosol] + proton [cytosol] + hydrogenphosphate [cytosol]. L-glutamine transport via ABC system (EC 3.6.3.21), encoded by unknown genes and AA913_RS12080. MetaNetX MNXR2704.
- L-glutamate [extracellular space] + proton [extracellular space] ⇌ L-glutamate [cytosol] + proton [cytosol]. L-glutamate transport via proton symport, reversible, encoded by AA913_RS12130 or AA913_RS01005. MetaNetX MNXR31615.
- ATP [cytosol] + Glycyl-L-asparagine [extracellular space] + Water [cytosol] → ADP [cytosol] + Glycyl-L-asparagine [cytosol] + proton [cytosol] + hydrogenphosphate [cytosol]. Glycyl-L-asparagine transport via ABC system, encoded by AA913_RS09140 or AA913_RS09130 or AA913_RS09135 or (AA913_RS09145 or AA913_RS04155). MetaNetX MNXR66738.
- ATP [cytosol] + Glycyl-L-aspartate [extracellular space] + Water [cytosol] → ADP [cytosol] + Glycyl-L-aspartate [cytosol] + proton [cytosol] + hydrogenphosphate [cytosol]. Glycyl-L-aspartate transport via ABC system, encoded by AA913_RS09140 or AA913_RS09130 or AA913_RS09135 or (AA913_RS04155 or AA913_RS09145). MetaNetX MNXR66732.
- ATP [cytosol] + glycine betaine [extracellular space] + Water [cytosol] → ADP [cytosol] + glycine betaine [cytosol] + proton [cytosol] + hydrogenphosphate [cytosol]. Glycine betaine transport via ABC system, encoded by (unknown gene and AA913_RS08085 and unknown gene) or AA913_RS08085. MetaNetX MNXR2744.
- glycine betaine [extracellular space] + proton [extracellular space] ⇌ glycine betaine [cytosol] + proton [cytosol]. Glycine betaine transport via proton symport, reversible, encoded by AA913_RS06945 or AA913_RS03700 or AA913_RS00115. MetaNetX MNXR2745.
- Glycerol 3-phosphate [extracellular space] + proton [extracellular space] → Glycerol 3-phosphate [cytosol] + proton [cytosol]. glycerol-3-phosphate transport in via proton symport irreversible, encoded by AA913_RS07365.
- ATP [cytosol] + Gly-Cys [extracellular space] + Water [cytosol] → ADP [cytosol] + Gly-Cys [cytosol] + proton [cytosol] + hydrogenphosphate [cytosol]. Gly-Cys ABC transporter, encoded by AA913_RS09140 or AA913_RS09130 or AA913_RS09135 or (AA913_RS04155 or AA913_RS09145). MetaNetX MNXR29608.
- Glycerol [cytosol] ⇌ Glycerol [extracellular space]. Glycerol Transport via Channel, encoded by AA913_RS03465. MetaNetX MNXR100343.
- ATP [cytosol] + Glycyl-L-glutamine [extracellular space] + Water [cytosol] → ADP [cytosol] + Glycyl-L-glutamine [cytosol] + proton [cytosol] + hydrogenphosphate [cytosol]. Glycyl-L-glutamine transport via ABC system, encoded by AA913_RS09140 or AA913_RS09130 or AA913_RS09135 or (AA913_RS09145 or AA913_RS04155). MetaNetX MNXR66739.
- ATP [cytosol] + Glycyl-L-glutamate [extracellular space] + Water [cytosol] → ADP [cytosol] + Glycyl-L-glutamate [cytosol] + proton [cytosol] + hydrogenphosphate [cytosol]. Glycyl-L-glutamate transport via ABC system, encoded by AA913_RS09140 or AA913_RS09130 or AA913_RS09135 or (AA913_RS04155 or AA913_RS09145). MetaNetX MNXR66729.
- Glycylleucine [extracellular space] + proton [extracellular space] → Glycylleucine [cytosol] + proton [cytosol]. Transport of Glycylleucine by the Apical Pept1 Amino Acid Transporters, encoded by AA913_RS09140 or AA913_RS09130 or AA913_RS09135 or (AA913_RS04155 or AA913_RS09145). MetaNetX MNXR100350.
- ATP [cytosol] + Glycyl-L-methionine [extracellular space] + Water [cytosol] → ADP [cytosol] + Glycyl-L-methionine [cytosol] + proton [cytosol] + hydrogenphosphate [cytosol]. Glycyl-L-methionine transport via ABC system, encoded by AA913_RS09140 or AA913_RS09130 or AA913_RS09135 or (AA913_RS09145 or AA913_RS04155). MetaNetX MNXR66730.
- ATP [cytosol] + Glycylphenylalanine [extracellular space] + Water [cytosol] → ADP [cytosol] + Glycylphenylalanine [cytosol] + proton [cytosol] + hydrogenphosphate [cytosol]. Glycyl-L-phenylalanine transport via ABC system, encoded by AA913_RS09140 or AA913_RS09130 or AA913_RS09135 or (AA913_RS04155 or AA913_RS09145). MetaNetX MNXR29610.
- ATP [cytosol] + Glycylproline [extracellular space] + Water [cytosol] → ADP [cytosol] + Glycylproline [cytosol] + proton [cytosol] + hydrogenphosphate [cytosol]. Glycyl-L-proline transport via ABC system, encoded by AA913_RS09140 or AA913_RS09130 or AA913_RS09135 or (AA913_RS09145 or AA913_RS04155). MetaNetX MNXR27780.
- ATP [cytosol] + Glycyl-L-tyrosine [extracellular space] + Water [cytosol] → ADP [cytosol] + Glycyl-L-tyrosine [cytosol] + proton [cytosol] + hydrogenphosphate [cytosol]. Glycyl-L-tyrosine transport via ABC system, encoded by AA913_RS09140 or AA913_RS09130 or AA913_RS09135 or (AA913_RS09145 or AA913_RS04155). MetaNetX MNXR29611.
- Glycine [extracellular space] + proton [extracellular space] ⇌ Glycine [cytosol] + proton [cytosol]. Glycine Reversible Transport via Proton Symport, encoded by AA913_RS06950 or AA913_RS04045 or AA913_RS05615. MetaNetX MNXR100368.
- Water [extracellular space] ⇌ Water [cytosol]. H2O Transport via Diffusion, no gene assigned. MetaNetX MNXR98641.
- ATP [cytosol] + Water [cytosol] + Protoheme [extracellular space] → ADP [cytosol] + proton [cytosol] + Protoheme [cytosol] + hydrogenphosphate [cytosol]. Heme transport via ABC system (EC 3.6.3.41), encoded by AA913_RS00065 and (AA913_RS01915 or AA913_RS00075) and AA913_RS00070. MetaNetX MNXR76153.
- ATP [cytosol] + Water [cytosol] + Hg2+ [cytosol] → ADP [cytosol] + proton [cytosol] + Hg2+ [extracellular space] + hydrogenphosphate [cytosol]. Mercury (Hg+2) ABC transporter, encoded by AA913_RS01880 or AA913_RS04440 or AA913_RS03995 or AA913_RS08780 or AA913_RS10215. MetaNetX MNXR2956.
- proton [extracellular space] + L-histidine [extracellular space] ⇌ proton [cytosol] + L-histidine [cytosol]. L-histidine reversible transport via proton symport, no gene assigned. MetaNetX MNXR2972.
- proton [extracellular space] + L-isoleucine [extracellular space] ⇌ proton [cytosol] + L-isoleucine [cytosol]. L-isoleucine reversible transport via proton symport, encoded by AA913_RS09545 or AA913_RS06510. MetaNetX MNXR3095.
- proton [extracellular space] + myo-inositol [extracellular space] ⇌ proton [cytosol] + myo-inositol [cytosol]. Transport of Inositol via Proton Symport (EC 2.6.1.42), encoded by AA913_RS07230 or AA913_RS10400 or AA913_RS00900. MetaNetX MNXR3112.
- proton [extracellular space] + Inosine [extracellular space] ⇌ proton [cytosol] + Inosine [cytosol]. Inosine Transport in via Proton Symport, Reversible, encoded by AA913_RS10815. MetaNetX MNXR100850.
- ATP [cytosol] + Water [cytosol] + Lactose [extracellular space] → ADP [cytosol] + proton [cytosol] + Lactose [cytosol] + hydrogenphosphate [cytosol]. lactose transport via ABC system (import), no gene assigned. MetaNetX MNXR3207.
- proton [extracellular space] + Lactose [extracellular space] ⇌ proton [cytosol] + Lactose [cytosol]. Lactose transport via proton symport, encoded by AA913_RS03840. MetaNetX MNXR3208.
- proton [extracellular space] + L-leucine [extracellular space] ⇌ proton [cytosol] + L-leucine [cytosol]. L-leucine reversible transport via proton symport, encoded by AA913_RS06510 or AA913_RS09545. MetaNetX MNXR3223.
- proton [extracellular space] + L-lactate [extracellular space] ⇌ proton [cytosol] + L-lactate [cytosol]. L-Lactate Reversible Transport via Proton Symport, encoded by AA913_RS00870. MetaNetX MNXR101277.
- L-malate [extracellular space] + Sodium [extracellular space] ⇌ L-malate [cytosol] + Sodium [cytosol]. na1[c]/malate symporter, encoded by AA913_RS01510. MetaNetX MNXR27594.
- proton [extracellular space] + L-malate [extracellular space] ⇌ proton [cytosol] + L-malate [cytosol]. L-malate reversible transport via proton symport, encoded by AA913_RS01510. MetaNetX MNXR3409.
- ATP [cytosol] + Water [cytosol] + Maltose [extracellular space] → ADP [cytosol] + proton [cytosol] + Maltose [cytosol] + hydrogenphosphate [cytosol]. maltose transport via ABC system (EC 3.6.3.19), no gene assigned. MetaNetX MNXR3403.
- Maltose [extracellular space] + Phosphoenolpyruvate [cytosol] → Maltose 6-phosphate [cytosol] + Pyruvate [cytosol]. maltose transport via PEP:Pyr PTS, encoded by (AA913_RS10070 or AA913_RS07450) and AA913_RS02425 and (AA913_RS10070 or AA913_RS07450) and unknown gene. MetaNetX MNXR3404.
- ATP [cytosol] + Water [cytosol] + mannotriose (beta-1,4) [extracellular space] → ADP [cytosol] + proton [cytosol] + mannotriose (beta-1,4) [cytosol] + hydrogenphosphate [cytosol]. mannotriose transport via ABC transporter, no gene assigned.
- D-Mannose [extracellular space] + Phosphoenolpyruvate [cytosol] → D-Mannose 6-phosphate [cytosol] + Pyruvate [cytosol]. D-mannose transport via PEP:Pyr PTS, encoded by unknown gene and AA913_RS02425 and unknown genes. MetaNetX MNXR3429.
- proton [extracellular space] + Melibiose [extracellular space] ⇌ proton [cytosol] + Melibiose [cytosol]. Melibiose transport in via symport, reversible, encoded by AA913_RS01505 or AA913_RS06860. MetaNetX MNXR3479.
- ATP [cytosol] + Water [cytosol] + L-methionyl-L-alanine [extracellular space] → ADP [cytosol] + proton [cytosol] + L-methionyl-L-alanine [cytosol] + hydrogenphosphate [cytosol]. L-methionyl-L-alanine transport via ABC system, encoded by AA913_RS09140 or AA913_RS09130 or AA913_RS09135 or (AA913_RS09145 or AA913_RS04155). MetaNetX MNXR79907.
- ATP [cytosol] + Water [cytosol] + D-Methionine [extracellular space] → ADP [cytosol] + proton [cytosol] + D-Methionine [cytosol] + hydrogenphosphate [cytosol]. D-methionine transport via ABC system, encoded by (AA913_RS04260 or AA913_RS12845 or AA913_RS08615) and unknown gene and (AA913_RS08610 or AA913_RS12840). MetaNetX MNXR3489.
- ATP [cytosol] + Water [cytosol] + L-Methionine Sulfoxide [extracellular space] → ADP [cytosol] + proton [cytosol] + L-Methionine Sulfoxide [cytosol] + hydrogenphosphate [cytosol]. L-methionine S-oxide transport via ABC system, encoded by unknown gene and (AA913_RS08610 or AA913_RS12840) and (AA913_RS12845 or AA913_RS08615 or AA913_RS04260). MetaNetX MNXR3496.
- ATP [cytosol] + Water [cytosol] + L-methionine-R-sulfoxide [extracellular space] → ADP [cytosol] + proton [cytosol] + L-methionine-R-sulfoxide [cytosol] + hydrogenphosphate [cytosol]. L-methionine R-oxide transport via ABC system, encoded by unknown gene and (AA913_RS08610 or AA913_RS12840) and (AA913_RS08615 or AA913_RS12845 or AA913_RS04260). MetaNetX MNXR27805.
- ATP [cytosol] + Water [cytosol] + L-methionine [extracellular space] → ADP [cytosol] + proton [cytosol] + L-methionine [cytosol] + hydrogenphosphate [cytosol]. L-methionine transport via ABC system, encoded by (AA913_RS04260 or AA913_RS08615 or AA913_RS12845) and (AA913_RS12840 or AA913_RS08610) and unknown gene. MetaNetX MNXR3503.
- D-Mannitol [extracellular space] + Phosphoenolpyruvate [cytosol] → D-Mannitol 1-phosphate [cytosol] + Pyruvate [cytosol]. mannitol transport via PEP:Pyr PTS, encoded by AA913_RS11675 and AA913_RS11675 and unknown gene and AA913_RS11685 and AA913_RS02425. MetaNetX MNXR38088.
- ATP [cytosol] + Water [cytosol] + Mn2+ [extracellular space] → ADP [cytosol] + proton [cytosol] + Mn2+ [cytosol] + hydrogenphosphate [cytosol]. manganese transport via ABC system (EC 3.6.3.35), encoded by unknown gene and AA913_RS07650 and AA913_RS07655 and AA913_RS07645. MetaNetX MNXR19986.
- proton [extracellular space] + Mn2+ [extracellular space] → proton [cytosol] + Mn2+ [cytosol]. manganese transport in via proton symport, encoded by AA913_RS11070 or AA913_RS02530. MetaNetX MNXR69476.
- proton [extracellular space] + Sodium [cytosol] → proton [cytosol] + Sodium [extracellular space]. sodium transport out via proton antiport, encoded by AA913_RS01490 or (AA913_RS07640 or AA913_RS01145 or AA913_RS09220) or ((AA913_RS00520 or AA913_RS01780) and (AA913_RS07640 or AA913_RS01145 or AA913_RS09220)).
- Ammonium [extracellular space] ⇌ Ammonium [cytosol]. Transport of Ammonium ion (EC 3.2.1.18), no gene assigned. MetaNetX MNXR82602.
- proton [extracellular space] + Nitrite [extracellular space] ⇌ proton [cytosol] + Nitrite [cytosol]. nitrite transport in via proton symport, reversible, encoded by AA913_RS00635 or AA913_RS01035. MetaNetX MNXR101984.
- O2 [extracellular space] → O2 [cytosol]. O2 transport in via diffusion, no gene assigned.
- oxalate(2-) [cytosol] → oxalate(2-) [extracellular space]. Oxalate secretion by diffusion, no gene assigned.
- ATP [cytosol] + Water [cytosol] + Lead [cytosol] → ADP [cytosol] + proton [cytosol] + Lead [extracellular space] + hydrogenphosphate [cytosol]. Lead (Pb+2) ABC transporter, encoded by AA913_RS08780 or AA913_RS10215 or AA913_RS04440 or AA913_RS03995 or AA913_RS01880. MetaNetX MNXR94339.
- proton [extracellular space] + L-phenylalanine [extracellular space] ⇌ proton [cytosol] + L-phenylalanine [cytosol]. L-phenylalanine reversible transport via proton symport, no gene assigned. MetaNetX MNXR29122.
- ATP [cytosol] + Water [cytosol] + hydrogenphosphate [extracellular space] → ADP [cytosol] + proton [cytosol] + 2 hydrogenphosphate [cytosol]. phosphate transport via ABC system (EC 3.6.3.27), encoded by AA913_RS09640 and AA913_RS09630 and AA913_RS09645 and AA913_RS09635. MetaNetX MNXR4293.
- proton [extracellular space] + hydrogenphosphate [extracellular space] → proton [cytosol] + hydrogenphosphate [cytosol]. PIt6b irreversible, encoded by AA913_RS07790.
- 3 Sodium [extracellular space] + hydrogenphosphate [extracellular space] → 3 Sodium [cytosol] + hydrogenphosphate [cytosol]. PIt7ir, encoded by AA913_RS00970.
- proton [cytosol] + Diphosphate [cytosol] → proton [extracellular space] + Diphosphate [extracellular space]. Diphosphate export via proton symport, encoded by AA913_RS07790. MetaNetX MNXR29077.
- L-proline [extracellular space] ⇌ L-proline [cytosol]. Transport of Proline via Pat4, encoded by AA913_RS11210 or AA913_RS10015 or AA913_RS05470. MetaNetX MNXR4457.
- proton [extracellular space] + L-proline [extracellular space] → proton [cytosol] + L-proline [cytosol]. L proline transport in via proton symport, encoded by AA913_RS11210 or AA913_RS10015 or AA913_RS05470.
- Sodium [extracellular space] + L-proline [extracellular space] → Sodium [cytosol] + L-proline [cytosol]. Na+/Proline-L Symporter, encoded by AA913_RS11925 or AA913_RS01480. MetaNetX MNXR103197.
- ATP [cytosol] + Water [cytosol] + Putrescine [extracellular space] → ADP [cytosol] + proton [cytosol] + hydrogenphosphate [cytosol] + Putrescine [cytosol]. Putrescine-ABC transport (EC 3.6.3.31), encoded by unknown gene and AA913_RS02515 and AA913_RS02505 and AA913_RS02520 and AA913_RS02510 and unknown genes. MetaNetX MNXR29076.
- proton [extracellular space] + Riboflavin [extracellular space] ⇌ proton [cytosol] + Riboflavin [cytosol]. riboflavin transport in via proton symport reversible, encoded by AA913_RS04635. MetaNetX MNXR4624.
- Phosphoenolpyruvate [cytosol] + Salicin [extracellular space] → Pyruvate [cytosol] + Salicin 6-phosphate [cytosol]. salicin transport via PEP:Pyr PTS, encoded by unknown gene and AA913_RS02425 and (AA913_RS01050 or AA913_RS01570) and (AA913_RS01570 or AA913_RS01050) and (AA913_RS01050 or AA913_RS01570). MetaNetX MNXR55898.
- Phosphoenolpyruvate [cytosol] + D-glucitol [extracellular space] → Pyruvate [cytosol] + D-Sorbitol 6-phosphate [cytosol]. D sorbitol transport via PEPPyr PTS, encoded by unknown gene and AA913_RS02425 and AA913_RS07255 and AA913_RS07250 and AA913_RS07245. MetaNetX MNXR4785.
- proton [extracellular space] + L-serine [extracellular space] ⇌ proton [cytosol] + L-serine [cytosol]. L-serine reversible transport via proton symport, encoded by AA913_RS06950 or AA913_RS04045 or AA913_RS05615. MetaNetX MNXR104352.
- ATP [cytosol] + Water [cytosol] + Siroheme [extracellular space] → ADP [cytosol] + proton [cytosol] + hydrogenphosphate [cytosol] + Siroheme [cytosol]. Siroheme transport via ABC system, no gene assigned.
- proton [extracellular space] + sulfate [extracellular space] ⇌ proton [cytosol] + sulfate [cytosol]. sulfate transport in via proton symport, encoded by AA913_RS00700 or AA913_RS03990. MetaNetX MNXR4870.
- ATP [cytosol] + Water [cytosol] + Spermidine [extracellular space] → ADP [cytosol] + proton [cytosol] + hydrogenphosphate [cytosol] + Spermidine [cytosol]. spermidine transport via ABC system (EC 3.6.3.31), encoded by unknown gene and AA913_RS02515 and AA913_RS02505 and AA913_RS02520 and AA913_RS02510 and unknown genes. MetaNetX MNXR29075.
- proton [extracellular space] + Succinate [extracellular space] ⇌ proton [cytosol] + Succinate [cytosol]. succinate transport via proton symport, no gene assigned. MetaNetX MNXR4949.
- Phosphoenolpyruvate [cytosol] + Sucrose [extracellular space] → Pyruvate [cytosol] + Sucrose 6-phosphate [cytosol]. sucrose transport via PEP:Pyr PTS (EC 2.7.1.69), encoded by AA913_RS02425 and unknown gene and AA913_RS00990 and AA913_RS00990. MetaNetX MNXR4963.
- proton [extracellular space] + Thymidine [extracellular space] ⇌ proton [cytosol] + Thymidine [cytosol]. Thymidine Transport in via Proton Symport Reversible, encoded by AA913_RS10815. MetaNetX MNXR5042.
- ATP [cytosol] + Water [cytosol] + Thiamin [extracellular space] → ADP [cytosol] + proton [cytosol] + hydrogenphosphate [cytosol] + Thiamin [cytosol]. thiamine transport via ABC system, encoded by unknown gene and AA913_RS02390 and AA913_RS02395. MetaNetX MNXR5051.
- Phosphoenolpyruvate [cytosol] + Trehalose [extracellular space] → Pyruvate [cytosol] + alpha,alpha-Trehalose 6-phosphate [cytosol]. trehalose transport via PEP:Pyr PTS (EC 2.7.1.69), encoded by unknown gene and AA913_RS02425 and AA913_RS06445 and AA913_RS06445. MetaNetX MNXR5126.
- proton [extracellular space] + L-tyrosine [extracellular space] ⇌ proton [cytosol] + L-tyrosine [cytosol]. L-tyrosine reversible transport via proton symport, no gene assigned. MetaNetX MNXR5180.
- proton [extracellular space] + uracil [extracellular space] → proton [cytosol] + uracil [cytosol]. uracil transport in via proton symport, encoded by AA913_RS02900.
- Urea [extracellular space] ⇌ Urea [cytosol]. Urea Transport via Facilitate Diffusion, encoded by AA913_RS04160. MetaNetX MNXR105156.
- proton [extracellular space] + Uridine [extracellular space] ⇌ proton [cytosol] + Uridine [cytosol]. Uridine Transport in via Proton Symport Reversible, encoded by AA913_RS10815. MetaNetX MNXR5310.
- proton [extracellular space] + L-valine [extracellular space] ⇌ proton [cytosol] + L-valine [cytosol]. L-valine reversible transport via proton symport, encoded by AA913_RS06510 or AA913_RS09545. MetaNetX MNXR5323.
- proton [extracellular space] + Xanthine [extracellular space] → proton [cytosol] + Xanthine [cytosol]. xanthine transport in via proton symport, encoded by AA913_RS06650.
- aldehydo-D-xylose [extracellular space] ⇌ aldehydo-D-xylose [cytosol]. D-Xylose Reversible Transport, encoded by AA913_RS09800. MetaNetX MNXR105270.
- ATP [cytosol] + Water [cytosol] + Zinc [extracellular space] → ADP [cytosol] + proton [cytosol] + hydrogenphosphate [cytosol] + Zinc [cytosol]. zinc transport via ABC system (EC 3.6.3.5), encoded by AA913_RS04955 and AA913_RS01545 and AA913_RS04950. MetaNetX MNXR5385.
- L-glutamate [extracellular space] + Sodium [extracellular space] → L-glutamate [cytosol] + Sodium [cytosol]. Major Facilitator (Mfs) Tcdb:2.A.18.6.3, encoded by AA913_RS12130 or AA913_RS00770.
- Chloride [extracellular space] ⇌ Chloride [cytosol]. Major Facilitator(MFS) TCDB:2.A.1.14.6, no gene assigned. MetaNetX MNXR1218.
- ATP [cytosol] + Cu2+ [extracellular space] + Water [cytosol] → ADP [cytosol] + Cu2+ [cytosol] + proton [cytosol] + hydrogenphosphate [cytosol]. Copper transport via ABC system (EC 3.6.3.4), encoded by AA913_RS04440 or AA913_RS03995 or AA913_RS10215 or AA913_RS08780 or AA913_RS01880. MetaNetX MNXR19990.
- ATP [cytosol] + Cu2+ [cytosol] + Water [cytosol] → ADP [cytosol] + Cu2+ [extracellular space] + proton [cytosol] + hydrogenphosphate [cytosol]. Copper export via ATPase (EC 3.6.3, 3.6.3.4), encoded by AA913_RS04440 or AA913_RS03995 or AA913_RS08780 or AA913_RS10215 or AA913_RS01880. MetaNetX MNXR19990.
- potassium [extracellular space] ⇌ potassium [cytosol]. potassium transport via uniport reversible (facilitated diffusion), no gene assigned. MetaNetX MNXR3189.
- proton [extracellular space] + potassium [cytosol] → proton [cytosol] + potassium [extracellular space]. potassium proton antiporter irreversible, encoded by AA913_RS02445.
- potassium [cytosol] + Ammonium [extracellular space] → potassium [extracellular space] + Ammonium [cytosol]. ammonium transport out via K+ antiport, encoded by AA913_RS06480. MetaNetX MNXR83450.
- proton [extracellular space] + L-lysine [extracellular space] ⇌ proton [cytosol] + L-lysine [cytosol]. L-lysine reversible transport via proton symport, encoded by AA913_RS05550. MetaNetX MNXR3355.
- proton [extracellular space] + L-lysine [cytosol] → proton [cytosol] + L-lysine [extracellular space]. L-lysine transport out via proton antiport (cytoplasm to extracellular), encoded by AA913_RS07880.
- ATP [cytosol] + Water [cytosol] + magnesium [extracellular space] → ADP [cytosol] + proton [cytosol] + magnesium [cytosol] + hydrogenphosphate [cytosol]. magnesium transport via ABC system (EC 3.6.3.2), no gene assigned. MetaNetX MNXR3513.
- magnesium [cytosol] ⇌ magnesium [extracellular space]. magnesium transport in/out via permease (no H+), encoded by AA913_RS00780 or AA913_RS00985. MetaNetX MNXR3516.
- ATP [cytosol] + Water [cytosol] + D-ribose [cytosol] → ADP [cytosol] + proton [cytosol] + hydrogenphosphate [cytosol] + D-ribose [extracellular space]. D-ribose transport out via ABC system, encoded by AA913_RS03770 and AA913_RS03760 and AA913_RS03775 and unknown gene. MetaNetX MNXR69860.
- ATP [cytosol] + Water [cytosol] + D-ribose [extracellular space] → ADP [cytosol] + proton [cytosol] + hydrogenphosphate [cytosol] + D-ribose [cytosol]. D-ribose transport via ABC system (EC 3.6.3.17), encoded by AA913_RS03760 and AA913_RS03775 and AA913_RS03770 and unknown gene. MetaNetX MNXR69860.

Genes: AA913_RS05780, AA913_RS02425, AA913_RS10815, AA913_RS01510, AA913_RS10060, AA913_RS09140, AA913_RS09130, AA913_RS09135, AA913_RS04155, AA913_RS09145, AA913_RS03735, AA913_RS12675, AA913_RS06605, AA913_RS01570, AA913_RS01050, AA913_RS09800, AA913_RS08085, AA913_RS06945, AA913_RS00115, AA913_RS03700, AA913_RS10225, AA913_RS04535, AA913_RS01005, AA913_RS00480, AA913_RS04440, AA913_RS03995, AA913_RS08780, AA913_RS10215, AA913_RS01880, AA913_RS01205, AA913_RS01195, AA913_RS01210, AA913_RS01200, AA913_RS06010, AA913_RS08090, AA913_RS09960, AA913_RS07280, AA913_RS00985, AA913_RS00780, AA913_RS04045, AA913_RS05615, AA913_RS06950, AA913_RS09850, AA913_RS03775, AA913_RS03760, AA913_RS03770, AA913_RS08160, AA913_RS09665, AA913_RS08145, AA913_RS08150, AA913_RS08155, AA913_RS07730, AA913_RS00070, AA913_RS00065, AA913_RS00075, AA913_RS01915, AA913_RS07535, AA913_RS00635, AA913_RS01035, AA913_RS07985, AA913_RS10470, AA913_RS10475, AA913_RS01430, AA913_RS12785, AA913_RS01750, AA913_RS09430, AA913_RS07450, AA913_RS10070, AA913_RS12080, AA913_RS12130, AA913_RS07365, AA913_RS03465, AA913_RS09545, AA913_RS06510, AA913_RS07230, AA913_RS10400, AA913_RS00900, AA913_RS02445, AA913_RS03840, AA913_RS05550, AA913_RS07880, AA913_RS00870, AA913_RS01505, AA913_RS06860, AA913_RS04260, AA913_RS12845, AA913_RS08615, AA913_RS08610, AA913_RS12840, AA913_RS11675, AA913_RS11685, AA913_RS07650, AA913_RS07655, AA913_RS07645, AA913_RS11070, AA913_RS02530, AA913_RS01490, AA913_RS07640, AA913_RS01145, AA913_RS09220, AA913_RS00520, AA913_RS01780, AA913_RS06480, AA913_RS09640, AA913_RS09630, AA913_RS09645, AA913_RS09635, AA913_RS07790, AA913_RS00970, AA913_RS11210, AA913_RS10015, AA913_RS05470, AA913_RS11925, AA913_RS01480, AA913_RS02515, AA913_RS02505, AA913_RS02520, AA913_RS02510, AA913_RS04635, AA913_RS07255, AA913_RS07250, AA913_RS07245, AA913_RS00700, AA913_RS03990, AA913_RS00990, AA913_RS02390, AA913_RS02395, AA913_RS06445, AA913_RS02900, AA913_RS04160, AA913_RS06650, AA913_RS04955, AA913_RS01545, AA913_RS04950, AA913_RS00770, AA913_RS08480